1,6-anhydro-N-acetylmuramate degradation in Seohaeicola zhoushanensis

Class: Amino-sugar metabolism. Proteins placed by automatic annotation (unreviewed entries).

Member: anhydro-N-acetylmuramic acid kinase (EC 2.7.1.170). Genes: anmK (GCM10017056_17840, A0A8J3GX45)
  1,6-anhydro-N-acetyl-beta-muramate + ATP + H2O = N-acetyl-D-muramate 6-phosphate + ADP + H(+) [RHEA:24952]
